Clusters of the STRING functional association network
Organism: Barnesiella viscericola DSM 18177
Each line gives the genes, then the name.

AHF13710.1, AHF13285.1, AHF13286.1, AHF13287.1, AHF13288.1, AHF13289.1, AHF13290.1, AHF13953.1 -> Mixed, incl. ABC-2 type transporter, and Endonuclease I
aspS, valS, thrS, alaS, hisS -> Threonyl/alanyl tRNA synthetase, SAD, and Leucyl-tRNA synthetase, Domain 2
AHF13279.1, AHF13280.1, AHF13281.1, AHF13282.1, AHF13283.1, AHF13952.1 -> Mixed, incl. PASTA domain, and YqgF/RNase H-like domain
AHF13543.1, rlmH, AHF13544.1, AHF13545.1, AHF13546.1 -> PKD/Chitinase domain, and Fibronectin type 3 domain
AHF12023.1, AHF12426.1, AHF12427.1, AHF12428.1, AHF12429.1, AHF12607.1, AHF12638.1, AHF12843.1, AHF12844.1, AHF12845.1, AHF12846.1, AHF12847.1, AHF12848.1, AHF12933.1, AHF13496.1, AHF13497.1, AHF13498.1, AHF13499.1, AHF13501.1 -> Mixed, incl. Peptidase S9, prolyl oligopeptidase, catalytic domain, and TonB box
AHF12843.1, AHF12844.1, AHF12845.1, AHF12846.1, AHF12847.1, AHF12848.1 -> Mixed, incl. MarR-type HTH domain, and Acid phosphatase activity
AHF13496.1, AHF13497.1, AHF13498.1, AHF13499.1, AHF13501.1 -> Mixed, incl. PspC domain, and Six-bladed beta-propeller, TolB-like
AHF11506.1, AHF11507.1, AHF11594.1, AHF11595.1, AHF11808.1, AHF11809.1, AHF11810.1, AHF11999.1, AHF12000.1, AHF12001.1, AHF13640.1, AHF12027.1, AHF12157.1, AHF12164.1, AHF12326.1, AHF12327.1, AHF12328.1, AHF13761.1, AHF12364.1, AHF12365.1, AHF12445.1, AHF12446.1, AHF12447.1, AHF12448.1, AHF12449.1, AHF12459.1, AHF12578.1, AHF12611.1, AHF13815.1, AHF12711.1, AHF12712.1, AHF12713.1, AHF13871.1, AHF12872.1, AHF12873.1, AHF12874.1, AHF12875.1, AHF12876.1, AHF13914.1, AHF13057.1, rex, AHF13059.1, AHF13060.1, AHF13922.1, AHF13064.1, AHF13112.1, AHF13928.1, hcp, AHF13114.1, AHF13938.1, AHF13170.1, AHF13244.1, AHF14003.1, AHF14004.1, AHF13443.1, AHF13508.1 -> Mixed, incl. Helix_turn_helix, arabinose operon control protein, and LysR, substrate-binding
AHF11506.1, AHF11507.1, AHF11594.1, AHF11595.1, AHF11808.1, AHF11809.1, AHF11810.1, AHF11999.1, AHF12000.1, AHF12001.1, AHF13640.1, AHF12027.1, AHF12157.1, AHF12164.1, AHF12326.1, AHF12327.1, AHF12328.1, AHF13761.1, AHF12364.1, AHF12365.1, AHF12445.1, AHF12446.1, AHF12447.1, AHF12448.1, AHF12449.1, AHF12459.1, AHF12578.1, AHF12611.1, AHF13815.1, AHF12711.1, AHF12712.1, AHF12713.1, AHF13871.1, AHF12872.1, AHF12873.1, AHF12874.1, AHF12875.1, AHF12876.1, AHF13914.1, AHF13057.1, rex, AHF13059.1, AHF13060.1, AHF13922.1, AHF13064.1, AHF13244.1, AHF14003.1, AHF14004.1, AHF13443.1, AHF13508.1 -> Mixed, incl. Helix_turn_helix, arabinose operon control protein, and LysR, substrate-binding
AHF11506.1, AHF11507.1, AHF11808.1, AHF11809.1, AHF11810.1, AHF12164.1, AHF13761.1, AHF12364.1, AHF12365.1, AHF12459.1, AHF12578.1, AHF12711.1, AHF12712.1, AHF12713.1, AHF13871.1, AHF12872.1, AHF12873.1, AHF12874.1, AHF12875.1, AHF12876.1, AHF13914.1, AHF13057.1, rex, AHF13059.1, AHF13060.1, AHF13922.1, AHF13064.1, AHF13244.1, AHF14004.1, AHF13443.1 -> Mixed, incl. Helix_turn_helix, arabinose operon control protein, and KR domain
AHF11506.1, AHF11507.1, AHF11808.1, AHF11809.1, AHF11810.1, AHF12164.1, AHF13761.1, AHF12364.1, AHF12365.1, AHF12459.1, AHF13871.1, AHF13914.1, AHF13057.1, rex, AHF13059.1, AHF13060.1, AHF13922.1, AHF13064.1, AHF13244.1, AHF14004.1, AHF13443.1 -> Mixed, incl. Helix_turn_helix, arabinose operon control protein, and Alpha/Beta hydrolase fold
AHF11506.1, AHF11507.1, AHF12164.1, AHF13761.1, AHF12364.1, AHF12365.1, AHF12459.1, AHF13871.1, AHF13914.1, AHF13059.1, AHF13922.1, AHF13064.1, AHF14004.1, AHF13443.1 -> Helix_turn_helix, arabinose operon control protein, and Amidohydrolase-related
AHF12164.1, AHF12459.1, AHF13871.1, AHF13914.1, AHF13059.1, AHF13922.1, AHF13064.1, AHF14004.1 -> Helix_turn_helix, arabinose operon control protein
AHF11808.1, AHF11809.1, AHF11810.1, AHF13057.1, rex, AHF13060.1 -> Mixed, incl. Alpha/beta hydrolase fold-1, and Cyclophilin-like domain superfamily
AHF12872.1, AHF12873.1, AHF12874.1, AHF12875.1, AHF12876.1 -> KR domain, and Xylan degradation
AHF11594.1, AHF11595.1, AHF11999.1, AHF12000.1, AHF12001.1, AHF13640.1, AHF12027.1, AHF12157.1, AHF12326.1, AHF12327.1, AHF12328.1, AHF12445.1, AHF12446.1, AHF12447.1, AHF12448.1, AHF12449.1, AHF12611.1, AHF13815.1, AHF13508.1 -> Mixed, incl. LysR, substrate-binding, and Aerobic electron transport chain
AHF11999.1, AHF12000.1, AHF12001.1, AHF13640.1, AHF12445.1, AHF12446.1, AHF12447.1, AHF12448.1, AHF12449.1, AHF12611.1, AHF13815.1 -> Mixed, incl. Aerobic electron transport chain, and HAD-superfamily hydrolase, subfamily IIB
AHF11999.1, AHF12000.1, AHF12001.1, AHF13640.1, AHF12611.1, AHF13815.1 -> Mixed, incl. HAD-superfamily hydrolase, subfamily IIB, and Hemerythrin-like
AHF12445.1, AHF12446.1, AHF12447.1, AHF12448.1, AHF12449.1 -> Aerobic electron transport chain, and Hexapeptide repeat of succinyl-transferase
AHF11594.1, AHF11595.1, AHF12027.1, AHF12157.1, AHF13508.1 -> LysR, substrate-binding, and Cell inner membrane
rsmG, prfA, AHF12211.1, engB, cmk, der, era, ychF, gidA, AHF12653.1, pth, AHF12864.1, rsfS, prmC, AHF13364.1, mnmE -> Mixed, incl. GTP binding domain, and rRNA modification
AHF13112.1, AHF13928.1, hcp, AHF13114.1, AHF13938.1, AHF13170.1 -> Mixed, incl. Cupin domain, and C-methyltransferase activity
AHF11644.1, AHF11645.1, AHF11646.1, AHF11928.1, AHF11929.1, AHF11931.1, AHF13620.1, AHF11934.1, AHF11935.1, AHF11936.1, AHF13706.1 -> Mostly uncharacterized, incl. Antibiotic resistance, and DUS-like, FMN-binding domain
AHF11931.1, AHF13620.1, AHF11934.1, AHF11935.1, AHF11936.1 -> Mixed, incl. Antibiotic resistance, and Bacterial Ig-like domain 2
rsmG, AHF12211.1, engB, gidA, AHF12653.1, rsfS, mnmE -> Mixed, incl. GTP binding domain, and Translation regulation
AHF13630.1, AHF13631.1, AHF13632.1, AHF13633.1, AHF11964.1, AHF13634.1 -> Mixed, incl. Glycoside hydrolase family 16, and Methyltransferase activity
AHF11513.1, AHF11514.1, AHF13530.1, AHF13531.1, AHF11576.1, AHF11577.1, AHF11579.1, AHF11581.1, AHF11582.1, AHF11583.1, AHF11585.1, AHF11925.1, AHF11926.1, AHF13619.1, AHF11927.1, AHF13628.1, AHF13629.1, AHF11958.1, AHF11959.1, AHF11960.1, AHF11961.1, AHF12081.1, AHF12082.1, AHF12106.1, AHF12126.1, AHF12337.1, AHF12625.1, AHF13853.1, AHF13043.1, AHF13919.1, AHF13044.1, AHF13045.1, AHF13929.1, AHF13122.1, AHF13259.1, AHF13957.1, AHF13302.1, AHF13965.1, AHF13326.1, AHF13327.1, AHF13966.1, AHF13335.1, AHF13983.1 -> Mixed, incl. Sigma factor activity, and FecR protein
AHF11513.1, AHF11514.1, AHF13530.1, AHF13531.1, AHF11576.1, AHF11577.1, AHF11579.1, AHF11581.1, AHF11582.1, AHF11583.1, AHF11585.1, AHF11925.1, AHF11926.1, AHF13619.1, AHF11927.1, AHF13628.1, AHF13629.1, AHF11958.1, AHF11959.1, AHF11960.1, AHF11961.1, AHF12106.1, AHF12126.1, AHF12337.1, AHF12625.1, AHF13853.1, AHF13043.1, AHF13919.1, AHF13044.1, AHF13045.1, AHF13929.1, AHF13122.1, AHF13259.1, AHF13957.1, AHF13302.1 -> Mixed, incl. Sigma factor activity, and FecR protein
AHF11513.1, AHF11514.1, AHF11925.1, AHF11926.1, AHF13619.1, AHF11927.1, AHF13628.1, AHF13629.1, AHF11958.1, AHF11959.1, AHF11960.1, AHF11961.1, AHF12106.1, AHF12126.1, AHF12337.1, AHF12625.1, AHF13853.1, AHF13043.1, AHF13919.1, AHF13044.1, AHF13045.1, AHF13929.1, AHF13122.1, AHF13259.1, AHF13957.1, AHF13302.1 -> Mixed, incl. RNA polymerase sigma-70 like, and FecR protein
AHF11513.1, AHF11514.1, AHF11925.1, AHF11926.1, AHF13619.1, AHF11927.1, AHF12106.1, AHF12126.1, AHF12337.1, AHF12625.1, AHF13853.1, AHF13043.1, AHF13919.1, AHF13044.1, AHF13045.1, AHF13929.1, AHF13122.1, AHF13259.1, AHF13957.1, AHF13302.1 -> RNA polymerase sigma-70 like, and FecR protein
AHF11513.1, AHF11514.1, AHF12106.1, AHF12126.1, AHF12337.1, AHF12625.1, AHF13929.1, AHF13122.1, AHF13259.1, AHF13957.1, AHF13302.1 -> RNA polymerase sigma-70 like, and Protein FecR, C-terminal
AHF12106.1, AHF12126.1, AHF12337.1, AHF12625.1, AHF13259.1 -> RNA polymerase sigma-70 like
AHF11925.1, AHF11926.1, AHF13619.1, AHF11927.1, AHF13853.1 -> Mixed, incl. NigD-like N-terminal OB domain, and Two component regulator propeller
AHF13628.1, AHF13629.1, AHF11958.1, AHF11959.1, AHF11960.1, AHF11961.1 -> Protein of unknown function DUF4493, and Blockage of phagosome acidification
AHF13530.1, AHF13531.1, AHF11576.1, AHF11577.1, AHF11579.1 -> Mixed, incl. Ferric-uptake regulator, and Sigma-70, region 4
AHF12081.1, AHF12082.1, AHF13965.1, AHF13326.1, AHF13327.1, AHF13966.1 -> HipA-like, C-terminal, and Helix-turn-helix XRE-family like proteins
AHF11956.1, AHF13627.1, AHF13802.1, AHF12513.1, AHF13803.1, AHF13804.1, AHF12515.1, AHF12516.1, AHF13160.1, AHF13936.1, AHF13937.1 -> Mixed, incl. Domain of unknown function DUF6562, and LOG family
AHF13802.1, AHF12513.1, AHF13803.1, AHF13804.1, AHF12515.1, AHF12516.1 -> Mixed, incl. LOG family, and DUS-like, FMN-binding domain
AHF11956.1, AHF13627.1, AHF13160.1, AHF13936.1, AHF13937.1 -> Domain of unknown function DUF6562, and Protein of unknown function DUF3575
AHF11597.1, AHF11598.1, AHF11599.1, AHF13534.1, queC, AHF11601.1, queE, AHF11747.1, AHF11973.1, tgt, AHF13689.1, AHF12288.1, AHF12289.1, AHF12290.1, queF, queA, AHF12669.1, queA-2, AHF12799.1, AHF13896.1, AHF13897.1, AHF12944.1, AHF13898.1, AHF12945.1, AHF13899.1, AHF12946.1, AHF13907.1, AHF13908.1 -> Mixed, incl. Queuosine metabolic process, and Chromate transport
